One subsystem of EMBL GEMs Chamaesiphon minutus PCC 6605, a genome-scale metabolic model of Chamaesiphon minutus PCC 6605: 8 reactions and 8 genes.
The model file names no subsystems; reactions are grouped by the subsystem or pathway that their identifiers have in BiGG, VMH, KEGG or MetaCyc, so a group may be only a fragment of its pathway.

1. Acetate kinase, EC 2.7.2.15
   Acetate + ATP <-> Acetyl phosphate + ADP  (cytosol)
   Genes: WP_015157685.1 or WP_015162148.1

2. Phosphotransacetylase, EC 2.3.1.8
   Acetyl-CoA + Phosphate <-> Acetyl phosphate + CoA  (cytosol)
   Genes: WP_086936331.1

3. Acetyl-CoA synthetase, EC 6.2.1.1
   Acetate + ATP + CoA -> Acetyl-CoA + AMP + Diphosphate  (cytosol)
   Genes: WP_015160023.1

4. Aldose reductase (acetol)
   Acetol + H+ + NADPH -> (S)-Propane-1,2-diol + NADP+  (cytosol)

5. D-Lactaldehyde NAD+ oxidoreductase (glutathione-formylating)
   Reduced glutathione + D-Lactaldehyde + NAD+ <-> H+ + (R)-S-Lactoylglutathione + NADH  (cytosol)
   Genes: WP_015159659.1 or WP_015161900.1

6. D-lactate dehydrogenase, EC 1.1.1.28
   D-Lactate + NAD+ <-> H+ + NADH + Pyruvate  (cytosol)
   Genes: WP_015158061.1

7. Alcohol dehydrogenase  reverse rxn  acetaldehyde   ethanol, EC 1.1.1.71
   Acetaldehyde + H+ + NADH -> Ethanol + NAD+  (cytosol)
   Genes: WP_015158585.1

8. Alcohol dehydrogenase (ethanol), EC 1.1.1.71
   Ethanol + NAD+ <-> Acetaldehyde + H+ + NADH  (cytosol)
   Genes: WP_015158585.1 or WP_015161900.1

Genes: WP_015157685.1, WP_015162148.1, WP_015160023.1, WP_015158585.1, WP_015161900.1, WP_015159659.1, WP_015158061.1, WP_086936331.1

Subsystem: Pyruvate metabolism